# Virion - Ebolavirus, Lyssavirus and Morbillivirus - Bradysia coprophila
KEGG pathway bcoo03265
Organism: Bradysia coprophila (Eukaryotes > Animals > Insects > Diptera)
Derived from the reference map by orthology, which does not show that the pathway is active here.
Class: Genetic Information Processing > Information processing in viruses

## Genes
- 119077315: fasciclin-2-like isoform X1 [K06491]
- 119077372: fasciclin-2-like [K06491]
- Fas2 (119078058): fasciclin-2 isoform X1 [K06491]
